Cortisol synthesis and secretion - Oryx dammah (scimitar-horned oryx)
KEGG pathway oda04927
Organism: Oryx dammah (scimitar-horned oryx) (Eukaryotes > Animals > Mammals > Artiodactyla)
Genes are placed on KEGG's reference pathway by orthology. The organism may not use every step.
Class: Organismal Systems > Endocrine system

Cortisol is the main endogenous glucocorticoid, which affects a plethora of physiological functions, e.g., lipid and glucose metabolism, metabolic homeostasis and adaptation to stress. Cortisol production is primarily regulated by corticotropin (ACTH) in zona fasciculata. The stimulatory effect of ACTH on cortisol synthesis depends on cAMP dependent signaling, but also involves membrane depolarization and increased cytosolic Ca2+. Each of cAMP and Ca2+ induces the expression of StAR, stimulating intramitochondrial cholesterol transfer, as well as the steroidogenic enzymes in the pathway from cholesterol to cortisol (e.g., CHE, CYP17A1, CYP11B1).

Interactions and regulation (reference wiring, genes placed by orthology):
  MC2R binds MRAP.
  POMC activates MC2R.
  MC2R activates 120869377 [GNAS]/120869379 [GNAS].
  120869377 [GNAS]/120869379 [GNAS] activates ADCY1 group (ADCY1, ADCY2, ADCY3, ADCY4, ADCY5, ADCY7, ADCY8, ADCY9, 120861292 [ADCY6], 120858160 [ADCY6]).
  ADCY1 group activates 3',5'-Cyclic AMP.
  3',5'-Cyclic AMP activates PRKACA/PRKACB.
  PRKACA/PRKACB inhibits KCNK2.
  PRKACA/PRKACB activates NR5A1, NR4A1, SP1, PBX1 and CREB1 group (CREB1, ATF2, ATF4, CREB3L1, CREB3L2, CREB3, CREB3L4, CREB3L3, CREB5, ATF6B).
  NR5A1 induces expression of 120859420 [CYP11B1], 120873501 [CYP17A], STAR and NCEH1.
  KCNK2 indirectly activates CACNA1G/CACNA1H/CACNA1I.
  CREB1 group induces expression of STAR, 120859420 [CYP11B1], 120873501 [CYP17A] and NCEH1.
  PBX1 induces expression of 120859420 [CYP11B1], 120873501 [CYP17A], STAR and NCEH1.
  SP1 induces expression of 120859420 [CYP11B1], 120873501 [CYP17A], STAR and NCEH1.
  NR4A1 induces expression of 120859420 [CYP11B1], 120873501 [CYP17A], STAR and NCEH1.
  AGT activates AGTR1.
  AGTR1 activates GNAQ/GNA11.
  GNAQ/GNA11 activates PLCB2 group (PLCB2, PLCB4, PLCB1, PLCB3).
  GNAQ/GNA11 indirectly inhibits KCNK2.
  PLCB2 group activates D-myo-Inositol 1,4,5-trisphosphate.
  D-myo-Inositol 1,4,5-trisphosphate activates ITPR1/ITPR2/ITPR3.
  NR0B1 inhibits NR5A1.
  Calcium cation inhibits KCNK2.

Genes:
  POMC (120851603): pro-opiomelanocortin [K05228]
  MC2R (120881034): adrenocorticotropic hormone receptor [K04200]
  MRAP (120854195): melanocortin-2 receptor accessory protein [K22398]
  120869377: guanine nucleotide-binding protein G(s) subunit alpha isoforms XLas isoform X1 [K04632]
  120869379: neuroendocrine secretory protein 55 [K04632]
  ADCY1 (120877473): adenylate cyclase type 1 [K08041; EC 4.6.1.1]
  ADCY2 (120879368): adenylate cyclase type 2 [K08042; EC 4.6.1.1]
  ADCY3 (120851596): adenylate cyclase type 3 isoform X1 [K08043; EC 4.6.1.1]
  ADCY4 (120853482): adenylate cyclase type 4 [K08044; EC 4.6.1.1]
  ADCY5 (120870754): adenylate cyclase type 5 [K08045; EC 4.6.1.1]
  120861292: adenylate cyclase 6 [K08046; EC 4.6.1.1]
  120858160: adenylate cyclase 6 [K08046; EC 4.6.1.1]
  ADCY7 (120872811): adenylate cyclase type 7 isoform X1 [K08047; EC 4.6.1.1]
  ADCY8 (120878868): adenylate cyclase type 8 isoform X1 [K08048; EC 4.6.1.1]
  ADCY9 (120874335): adenylate cyclase type 9 [K08049; EC 4.6.1.1]
  PDE8B (120852588): high affinity cAMP-specific and IBMX-insensitive 3',5'-cyclic phosphodiesterase 8B [K18437; EC 3.1.4.53]
  PDE8A (120875586): high affinity cAMP-specific and IBMX-insensitive 3',5'-cyclic phosphodiesterase 8A isoform X1 [K18437; EC 3.1.4.53]
  120860936: high affinity cAMP-specific and IBMX-insensitive 3',5'-cyclic phosphodiesterase 8B [K18437; EC 3.1.4.53]
  PRKACA (120864090): cAMP-dependent protein kinase catalytic subunit alpha [K04345; EC 2.7.11.11]
  PRKACB (120856949): cAMP-dependent protein kinase catalytic subunit beta isoform X1 [K04345; EC 2.7.11.11]
  NR0B1 (120882321): nuclear receptor subfamily 0 group B member 1 [K08562]
  NR5A1 (120851983): steroidogenic factor 1 [K08560]
  NR4A1 (120858245): nuclear receptor subfamily 4 group A member 1 isoform X1 [K04465]
  SP1 (120858300): transcription factor Sp1 isoform X1 [K04684]
  PBX1 (120855497): pre-B-cell leukemia transcription factor 1 isoform X1 [K09355]
  CREB1 (120854564): cyclic AMP-responsive element-binding protein 1 isoform X1 [K05870]
  ATF2 (120854293): cyclic AMP-dependent transcription factor ATF-2 isoform X1 [K04450]
  ATF4 (120857618): cyclic AMP-dependent transcription factor ATF-4 [K04374]
  CREB3L1 (120876928): cyclic AMP-responsive element-binding protein 3-like protein 1 isoform X1 [K09048]
  CREB3L2 (120877626): cyclic AMP-responsive element-binding protein 3-like protein 2 [K09048]
  CREB3 (120880365): cyclic AMP-responsive element-binding protein 3 isoform X1 [K09048]
  CREB3L4 (120855782): cyclic AMP-responsive element-binding protein 3-like protein 4 isoform X1 [K09048]
  CREB3L3 (120864822): cyclic AMP-responsive element-binding protein 3-like protein 3 isoform X1 [K09048]
  CREB5 (120877414): cyclic AMP-responsive element-binding protein 5 isoform X1 [K09047]
  ATF6B (120870582): cyclic AMP-dependent transcription factor ATF-6 beta isoform X1 [K09049]
  120859420: LOW QUALITY PROTEIN: cytochrome P450 11B1, mitochondrial-like [K00497; EC 1.14.15.4]
  120873501: steroid 17-alpha-hydroxylase/17,20 lyase [K00512; EC 1.14.14.19, 1.14.14.32]
  STAR (120865658): steroidogenic acute regulatory protein, mitochondrial [K16931]
  NCEH1 (120869552): neutral cholesterol ester hydrolase 1 [K14349; EC 3.1.1.-]
  AGT (120865479): angiotensinogen [K09821]
  AGTR1 (120858385): type-1 angiotensin II receptor [K04166]
  GNAQ (120875860): guanine nucleotide-binding protein G(q) subunit alpha [K04634]
  GNA11 (120864791): guanine nucleotide-binding protein subunit alpha-11 [K04635]
  PLCB2 (120853216): 1-phosphatidylinositol 4,5-bisphosphate phosphodiesterase beta-2 isoform X1 [K05858; EC 3.1.4.11]
  PLCB4 (120869193): 1-phosphatidylinositol 4,5-bisphosphate phosphodiesterase beta-4 isoform X1 [K05858; EC 3.1.4.11]
  PLCB1 (120869195): 1-phosphatidylinositol 4,5-bisphosphate phosphodiesterase beta-1 isoform X1 [K05858; EC 3.1.4.11]
  PLCB3 (120874626): 1-phosphatidylinositol 4,5-bisphosphate phosphodiesterase beta-3 [K05858; EC 3.1.4.11]
  ITPR1 (120867669): inositol 1,4,5-trisphosphate receptor type 1 isoform X1 [K04958]
  ITPR2 (120858499): inositol 1,4,5-trisphosphate receptor type 2 [K04959]
  ITPR3 (120869823): inositol 1,4,5-trisphosphate receptor type 3 isoform X1 [K04960]
  KCNK2 (120880066): potassium channel subfamily K member 2 isoform X1 [K04913]
  CACNA1G (120867316): voltage-dependent T-type calcium channel subunit alpha-1G isoform X1 [K04854]
  CACNA1H (120872782): voltage-dependent T-type calcium channel subunit alpha-1H isoform X1 [K04855]
  CACNA1I (120857616): voltage-dependent T-type calcium channel subunit alpha-1I [K04856]
  CACNA1C (120857839): voltage-dependent L-type calcium channel subunit alpha-1C isoform X1 [K04850]
  CACNA1D (120868392): voltage-dependent L-type calcium channel subunit alpha-1D isoform X1 [K04851]
  CACNA1F (120881638): voltage-dependent L-type calcium channel subunit alpha-1F [K04853]
  CACNA1S (120880100): voltage-dependent L-type calcium channel subunit alpha-1S isoform X1 [K04857]
  ORAI1 (120871068): calcium release-activated calcium channel protein 1 [K16056]
  KCNA4 (120876043): potassium voltage-gated channel subfamily A member 4 [K04877]
  KCNK3 (120851580): potassium channel subfamily K member 3 [K04914]
  LDLR (120863950): low-density lipoprotein receptor [K12473]
  SCARB1 (120871011): scavenger receptor class B member 1 isoform X1 [K13885]
  120875441: cholesterol side-chain cleavage enzyme, mitochondrial [K00498; EC 1.14.15.6]
  120855999: 3 beta-hydroxysteroid dehydrogenase/Delta 5-->4-isomerase [K00070; EC 1.1.1.145, 5.3.3.1]
  120870583: steroid 21-hydroxylase isoform X1 [K00513; EC 1.14.14.16]

Compounds on the reference map, across all species:
AMP; Calcium cation; Cholesterol; Potassium cation; Progesterone; 3',5'-Cyclic AMP; Cortisol; 17alpha-Hydroxyprogesterone; D-myo-Inositol 1,4,5-trisphosphate; Pregnenolone; 17alpha-Hydroxypregnenolone; 11-Deoxycortisol

Related pathways:
  Steroid hormone biosynthesis; Calcium signaling pathway; cAMP signaling pathway; Aldosterone-regulated sodium reabsorption
